# Aminoacyl-tRNA biosynthesis - Calditerrivibrio nitroreducens
KEGG pathway cni00970
Organism: Calditerrivibrio nitroreducens (Prokaryotes > Bacteria > Deferribacterota > Calditerrivibrio)
Projected from a reference pathway through KEGG orthologs, so not all of it need apply to this organism.
Class: Genetic Information Processing > Translation

[Reactions]
- L-Glutamate => L-Glutamyl-tRNA(Gln). ATP + L-Glutamate + tRNA(Gln) <=> AMP + Diphosphate + L-Glutamyl-tRNA(Gln) (R03651, EC 6.1.1.24). Catalysed by nondiscriminating glutamyl-tRNA synthetase: Calni_2047.
- L-Glutamate => L-Glutamyl-tRNA(Glu). tRNA(Glu) + L-Glutamate + ATP <=> L-Glutamyl-tRNA(Glu) + Diphosphate + AMP (R05578, EC 6.1.1.24). Catalysed by nondiscriminating glutamyl-tRNA synthetase: Calni_2047.

[Other genes on the map]
- Calni_R0032: tRNA-Ala [K14218]
- Calni_R0039: tRNA-Ala [K14218]
- Calni_R0047: tRNA-Ala [K14218]
- Calni_R0014: tRNA-Arg [K14219]
- Calni_R0024: tRNA-Arg [K14219]
- Calni_R0025: tRNA-Arg [K14219]
- Calni_R0044: tRNA-Arg [K14219]
- Calni_R0019: tRNA-Asn [K14220]
- Calni_R0010: tRNA-Asp [K14221]
- Calni_R0027: tRNA-Cys [K14222]
- Calni_R0029: tRNA-Gln [K14223]
- Calni_R0008: tRNA-Glu [K14224]
- Calni_R0015: tRNA-Gly [K14225]
- Calni_R0017: tRNA-Gly [K14225]
- Calni_R0042: tRNA-Gly [K14225]
- Calni_R0013: tRNA-His [K14226]
- Calni_R0033: tRNA-Ile [K14227]
- Calni_R0048: tRNA-Ile [K14227]
- Calni_R0001: tRNA-Leu [K14228]
- Calni_R0011: tRNA-Leu [K14228]
- Calni_R0012: tRNA-Leu [K14228]
- Calni_R0021: tRNA-Leu [K14228]
- Calni_R0022: tRNA-Leu [K14228]
- Calni_R0007: tRNA-Lys [K14229]
- Calni_R0026: tRNA-Met [K14230]
- Calni_R0035: tRNA-Met [K14230]
- Calni_R0036: tRNA-Met [K14230]
- Calni_R0028: tRNA-Phe [K14231]
- Calni_R0005: tRNA-Pro [K14232]
- Calni_R0020: tRNA-Pro [K14232]
- Calni_R0023: tRNA-Pro [K14232]
- Calni_R0002: tRNA-Ser [K14233]
- Calni_R0016: tRNA-Ser [K14233]
- Calni_R0043: tRNA-Ser [K14233]
- Calni_R0038: tRNA-Thr [K14234]
- Calni_R0040: tRNA-Thr [K14234]
- Calni_R0037: tRNA-Trp [K14235]
- Calni_R0041: tRNA-Tyr [K14236]
- Calni_R0009: tRNA-Val [K14237]
- Calni_R0050: tRNA-Val [K14237]
- Calni_R0051: tRNA-Sec [K14238]
- Calni_0083: aspartyl/glutamyl-tRNA(Asn/Gln) amidotransferase subunit
- Calni_1047: aspartyl/glutamyl-tRNA(Asn/Gln) amidotransferase subunit
- Calni_0082: aspartyl/glutamyl-tRNA(Asn/Gln) amidotransferase subunit
